Organism: Phaeobacter gallaeciensis. Proteins placed by automatic annotation (unreviewed entries).

Sub-pathway: protein N(6)-(lipoyl)lysine from octanoyl-[acyl-carrier-protein]
Step 1 of 2: lipoyl(octanoyl) transferase (EC 2.3.1.181). Genes: lipB (JL2886_01265, A0A1B0ZQ26)
  octanoyl-[ACP] + L-lysyl-[protein] = N(6)-octanoyl-L-lysyl-[protein] + holo-[ACP] + H(+) [RHEA:17665]
Step 2 of 2: lipoyl synthase (EC 2.8.1.8). Genes: lipA (JL2886_00099, A0A1B0ZLP5)
  [[Fe-S] cluster scaffold protein carrying a second [4Fe-4S](2+) cluster] + N(6)-octanoyl-L-lysyl-[protein] + 2 oxidized [2Fe-2S]-[ferredoxin] + 2 S-adenosyl-L-methionine + 4 H(+) = [[Fe-S] cluster scaffold protein] + N(6)-[(R)-dihydrolipoyl]-L-lysyl-[protein] + 4 Fe(3+) + 2 hydrogen sulfide + 2 5'-deoxyadenosine + 2 L-methionine + 2 reduced [2Fe-2S]-[ferredoxin] [RHEA:16585]

Pathway: protein lipoylation via endogenous pathway (protein modification) in Phaeobacter gallaeciensis.
